Organism: Halotalea alkalilenta IHB B 13600, genome GCF_001648175.1 (Gammaproteobacteria); 3 of 3 orthologous groups of one pathway present.

- LipA, Lipoate synthase (COG0320; EC 2.8.1.8): A5892_RS10755 (WP_064122802.1, 328 aa)
  [[Fe-S] cluster scaffold protein carrying a second [4Fe-4S](2+) cluster] + N(6)-octanoyl-L-lysyl-[protein] + 2 oxidized [2Fe-2S]-[ferredoxin] + 2 S-adenosyl-L-methionine + 4 H(+) = [[Fe-S] cluster scaffold protein] + N(6)-[(R)-dihydrolipoyl]-L-lysyl-[protein] + 4 Fe(3+) + 2 hydrogen sulfide + 2 5'-deoxyadenosine + 2 L-methionine + 2 reduced [2Fe-2S]-[ferredoxin]
- LipB, Lipoate-protein ligase B (COG0321; EC 2.3.1.181): A5892_RS10750 (WP_064122801.1, 261 aa)
  octanoyl-[ACP] + L-lysyl-[protein] = N(6)-octanoyl-L-lysyl-[protein] + holo-[ACP] + H(+)
- LplA, Lipoate-protein ligase A (COG0095; EC 6.3.1.20): A5892_RS02445 (WP_064121447.1, 348 aa)
  L-lysyl-[lipoyl-carrier protein] + (R)-lipoate + ATP = N(6)-[(R)-lipoyl]-L-lysyl-[lipoyl-carrier protein] + AMP + diphosphate + H(+)

Pathway or system: Lipoate biosynthesis.
